MapMan bin: Coenzyme metabolism > chlorophyll metabolism > chlorophyll catabolism > chlorophyll dephytylase (CLD)
Species: Solanum lycopersicum
Database: MapMan bin assignment (MapMan store resource 539)
Identifier: 7.13.2.2
Parent bin: Coenzyme metabolism > chlorophyll metabolism > chlorophyll catabolism

Genes assigned to this bin (1):
- Solyc02g070490
